Peptidoglycan recycling in Vreelandella glaciei

Class: Cell wall biogenesis. Proteins placed by automatic annotation (unreviewed entries).

Member: anhydro-N-acetylmuramic acid kinase (EC 2.7.1.170). Genes: anmK (HZS80_17220, A0A7Z0LVN2)
  1,6-anhydro-N-acetyl-beta-muramate + ATP + H2O = N-acetyl-D-muramate 6-phosphate + ADP + H(+) [RHEA:24952]
Member: UDP-N-acetylmuramate L-alanyl-gamma-D-glutamyl-meso-2,6-diaminoheptanedioate ligase (EC 6.3.2.45). Genes: mpl (HZS80_09270, A0A7Z0LSR4)
  UDP-N-acetyl-alpha-D-muramate + L-alanyl-gamma-D-glutamyl-meso-2,6-diaminopimelate + ATP = UDP-N-acetyl-alpha-D-muramoyl-L-alanyl-gamma-D-glutamyl-meso-2,6-diaminopimelate + ADP + phosphate + H(+) [RHEA:29563]
Other members. Genes: nagZ (HZS80_20065, A0A7Z0LWM3)
